Organism: Methylocapsa palsarum. Proteins placed by automatic annotation (unreviewed entries).

Sub-pathway: L-cysteine from L-serine
Step 1 of 2: serine O-acetyltransferase (EC 2.3.1.30). Genes: SAMN05444581_10851 (A0A1I3ZNG2)
  L-serine + acetyl-CoA = O-acetyl-L-serine + CoA [RHEA:24560]

Pathway: L-cysteine biosynthesis (amino-acid biosynthesis) in Methylocapsa palsarum.
